Organism: Chloroflexus aggregans DSM 9485, genome GCF_000021945.1 (Chloroflexota); 10 of 11 orthologous groups of one pathway present.

- IlvA, Threonine deaminase (COG1171; EC 4.3.1.19): CAGG_RS00225 (WP_012615362.1, 411 aa), CAGG_RS06345 (WP_012616552.1, 505 aa), CAGG_RS11555 (WP_015941062.1, 333 aa)
  L-threonine = 2-oxobutanoate + NH4(+)
- IlvB, Acetolactate synthase large subunit (COG0028; EC 2.2.1.6): CAGG_RS06145 (WP_012616512.1, 580 aa)
  2 pyruvate + H(+) = (2S)-2-acetolactate + CO2
- IlvH, Acetolactate synthase small subunit (COG0440; EC 2.2.1.6): CAGG_RS06150 (WP_012616513.1, 179 aa)
  2 pyruvate + H(+) = (2S)-2-acetolactate + CO2
- IlvC, Ketol-acid reductoisomerase (COG0059; EC 1.1.1.86): CAGG_RS06155 (WP_012616514.1, 340 aa)
  (1) (2R)-2,3-dihydroxy-3-methylbutanoate + NADP(+) = (2S)-2-acetolactate + NADPH + H(+). (2) (2R,3R)-2,3-dihydroxy-3-methylpentanoate + NADP(+) = (S)-2-ethyl-2-hydroxy-3-oxobutanoate + NADPH + H(+)
- IlvD, Dihydroxyacid dehydratase (COG0129; EC 4.2.1.9): CAGG_RS05485 (WP_012616383.1, 564 aa)
  (2R)-2,3-dihydroxy-3-methylbutanoate = 3-methyl-2-oxobutanoate + H2O
- LeuA, Isopropylmalate synthase (COG0119; EC 2.3.3.13): CAGG_RS06160 (WP_012616515.1, 568 aa), CAGG_RS06465 (WP_198133509.1, 316 aa), CAGG_RS10120 (WP_015940781.1, 343 aa), CAGG_RS15395 (WP_015941802.1, 317 aa), CAGG_RS17915 (WP_015942287.1, 375 aa)
  3-methyl-2-oxobutanoate + acetyl-CoA + H2O = (2S)-2-isopropylmalate + CoA + H(+)
- LeuC, 3-isopropylmalate dehydratase large subunit (COG0065; EC 4.2.1.33): CAGG_RS06170 (WP_012616517.1, 477 aa), CAGG_RS17910 (WP_015942286.1, 417 aa)
  (2R,3S)-3-isopropylmalate = (2S)-2-isopropylmalate
- LeuD, 3-isopropylmalate dehydratase small subunit (COG0066; EC 4.2.1.33): CAGG_RS06175 (WP_012616518.1, 204 aa), CAGG_RS17905 (WP_015942285.1, 166 aa)
  (2R,3S)-3-isopropylmalate = (2S)-2-isopropylmalate
- IlvE, Branched-chain amino acid aminotransferase (COG0115; EC 2.6.1.42): CAGG_RS08260 (WP_015940425.1, 307 aa), CAGG_RS15995 (WP_015941924.1, 306 aa)
  L-leucine + 2-oxoglutarate = 4-methyl-2-oxopentanoate + L-glutamate
- AspB, Alanine aminotransferase (COG0436; EC 2.6.1.2): CAGG_RS06925 (WP_012616666.1, 397 aa), CAGG_RS12755 (WP_015941291.1, 386 aa), CAGG_RS15140 (WP_015941749.1, 406 aa), CAGG_RS15455 (WP_015941816.1, 381 aa)
  L-alanine + 2-oxoglutarate = pyruvate + L-glutamate
Not found in this genome: TyrB (COG1448)

Pathway or system: Isoleucine, leucine, valine biosynthesis.
